Chlorocyclohexane and chlorobenzene degradation - Xanthomonas prunicola
KEGG pathway xpr00361
Organism: Xanthomonas prunicola (Prokaryotes > Bacteria > other Gammaproteobacteria > Xanthomonas)
The steps and any description are KEGG's general ones. This genome's genes are matched to them by orthology.
Class: Metabolism > Xenobiotics biodegradation and metabolism

[Reactions]
- 2,5-Dichloro-carboxymethylenebut-2-en-4-olide => 2,5-Dichloro-4-oxohex-2-enedioate. 2,5-Dichloro-carboxymethylenebut-2-en-4-olide + H2O <=> 2,5-Dichloro-4-oxohex-2-enedioate (R06835, EC 3.1.1.45). Catalysed by carboxymethylenebutenolidase: MUG10_18190.
- cis-2-Chloro-4-carboxymethylenebut-2-en-1,4-olide => 2-Chloromaleylacetate. cis-2-Chloro-4-carboxymethylenebut-2-en-1,4-olide + H2O <=> 2-Chloromaleylacetate (R05511, EC 3.1.1.45). Catalysed by carboxymethylenebutenolidase: MUG10_18190.
- trans-4-Carboxymethylenebut-2-en-4-olide => 2-Maleylacetate. trans-4-Carboxymethylenebut-2-en-4-olide + H2O <=> 2-Maleylacetate (R06838, EC 3.1.1.45). Catalysed by carboxymethylenebutenolidase: MUG10_18190.
- cis-4-Carboxymethylenebut-2-en-4-olide => 2-Maleylacetate. cis-4-Carboxymethylenebut-2-en-4-olide + H2O <=> 2-Maleylacetate (R03893, EC 3.1.1.45). Catalysed by carboxymethylenebutenolidase: MUG10_18190.
- Protoanemonin => cis-Acetylacrylate. Protoanemonin + H2O <=> cis-Acetylacrylate (R05510, EC 3.1.1.45). Catalysed by carboxymethylenebutenolidase: MUG10_18190.
- 2,3,5-Trichlorodienelactone => 2,3,5-Trichloromaleylacetate. 2,3,5-Trichlorodienelactone + H2O <=> 2,3,5-Trichloromaleylacetate (R09136, EC 3.1.1.45). Catalysed by carboxymethylenebutenolidase: MUG10_18190.
